MapMan bin: RNA processing > pre-mRNA splicing > U2-type-intron-specific major spliceosome > U5 small nuclear ribonucleoprotein particle (snRNP) > protein factor (PRPF6/PRP1/STA1)
Species: Brassica rapa
Database: MapMan bin assignment (PLAZA 5.0)
Identifier: 16.2.1.4.5
Parent bin: RNA processing > pre-mRNA splicing > U2-type-intron-specific major spliceosome > U5 small nuclear ribonucleoprotein particle (snRNP)

Genes assigned to this bin (3):
- BraA03t12222Z
- BraA08t33710Z
- BraA09t35919Z
